Bacillus inaquosorum EMP2

Carbohydrate-active enzymes of this genome, by CAZy family (locus or protein name [GenBank protein]).
Taxonomy ID: 483913
Lineage: cellular organisms; Bacteria; Bacillati; Bacillota; Bacilli; Caryophanales; Bacillaceae; Bacillus; Bacillus subtilis group
Glycoside Hydrolases (GH) in 52 proteins; GlycosylTransferases (GT) in 45 proteins; Polysaccharide Lyases (PL) in 7 proteins; Carbohydrate Esterases (CE) in 13 proteins; Auxiliary Activitys (AA) in 1 proteins; Carbohydrate-Binding Modules (CBM) in 25 proteins

GH1
  AB1M41_08865 [XDK30602.1]
  AB1M41_11970 (BglC) [XDK27319.1]
  AB1M41_08995 (BglH) [XDK30621.1]
  AB1M41_09430 (BglA) [XDK30703.1]
  AB1M41_13275 (GmuD) [XDK27546.1]
GH3
  AB1M41_11080 [XDK30970.1]
GH4
  AB1M41_04135 (MelA) [XDK29742.1]
  AB1M41_08610 (LicH) [XDK30553.1]
  AB1M41_14510 (GlvA) [XDK27768.1]
  AB1M41_14010 (LplD) [XDK27679.1]
GH5+CBM3
  AB1M41_20075 [XDK28772.1]
GH11
  AB1M41_19765 [XDK28719.1]
  AB1M41_20570 (XynA) [XDK28855.1]
GH13
  AB1M41_14320 (TreC) [XDK27733.1]
  AB1M41_06430 [XDK30151.1]
  AB1M41_04755 [XDK29834.1]
  AB1M41_11665 [XDK27263.1]
GH13+CBM26
  AB1M41_11765 [XDK27282.1]
GH16
  AB1M41_08860 (BglS) [XDK30601.1]
GH18
  AB1M41_06170 [XDK30101.1]
  AB1M41_17595 [XDK28312.1]
GH23
  AB1M41_20630 [XDK28861.1]
  AB1M41_16375 [XDK28087.1]
GH26
  AB1M41_13295 [XDK27550.1]
  AB1M41_02175 [XDK29380.1]
GH30
  AB1M41_20085 (XynC) [XDK28774.1]
GH32
  AB1M41_08315 (SacA) [XDK30498.1]
  AB1M41_06385 [XDK30143.1]
GH32+CBM66
  AB1M41_02405 [XDK29419.1]
GH42
  AB1M41_13985 [XDK27674.1]
  AB1M41_06225 (GanA) [XDK30112.1]
GH43
  AB1M41_03385 (AbnA) [XDK29602.1]
  AB1M41_09055 (AbnB) [XDK30632.1]
GH43+CBM91
  AB1M41_19745 (XynB) [XDK28715.1]
GH46
  AB1M41_02300 (CsN) [XDK29401.1]
GH51
  AB1M41_03210 (AbfB) [XDK29571.1]
  AB1M41_03340 (AbfA) [XDK29595.1]
GH53
  AB1M41_06220 [XDK30111.1]
GH65
  AB1M41_06435 [XDK30152.1]
GH68
  AB1M41_06380 (SacB) [XDK30142.1]
GH73
  AB1M41_04655 (LytG) [XDK29817.1]
  AB1M41_07080 [XDK30270.1]
GH105
  AB1M41_13945 (YesR) [XDK27666.1]
  AB1M41_04045 (RmgQ) [XDK31014.1]
GH126
  AB1M41_12420 [XDK27402.1]
GH171
  AB1M41_11075 [XDK30969.1]
GHnc
  AB1M41_16965 [XDK31140.1]
GT1
  AB1M41_20760 [XDK28886.1]
  AB1M41_13215 [XDK27535.1]
  AB1M41_16710 [XDK28146.1]
GT2
  AB1M41_08260 (SpsA) [XDK30487.1]
  AB1M41_07030 (GgaB) [XDK30262.1]
  AB1M41_06295 [XDK30126.1]
  AB1M41_17355 [XDK28266.1]
  AB1M41_14720 [XDK27808.1]
  AB1M41_08295 [XDK30494.1]
  AB1M41_14100 [XDK27694.1]
  AB1M41_17230 [XDK28243.1]
  AB1M41_06930 [XDK30244.1]
  AB1M41_07000 [XDK30256.1]
  AB1M41_20960 [XDK28924.1]
  AB1M41_06305 [XDK30128.1]
  AB1M41_06320 (EpsE) [XDK30131.1]
  AB1M41_06965 (TarQ) [XDK30249.1]
  AB1M41_07035 [XDK30263.1]
  AB1M41_17090 [XDK28216.1]
  AB1M41_12435 [XDK27404.1]
GT4
  AB1M41_06950 [XDK30247.1]
  AB1M41_06325 [XDK30132.1]
  AB1M41_06925 [XDK31041.1]
  AB1M41_07010 (fragment) [XDK30258.1]
  AB1M41_06315 [XDK30130.1]
  AB1M41_00195 (BshA) [XDK29018.1]
  AB1M41_01480 [XDK29257.1]
  AB1M41_07005 [XDK30257.1]
GT5
  AB1M41_04450 (GlgA) [XDK29803.1]
GT8
  AB1M41_08520 [XDK30536.1]
GT26
  AB1M41_07050 [XDK30265.1]
GT28
  AB1M41_18350 (MurG) [XDK28458.1]
  AB1M41_21110 [XDK28953.1]
GT35
  AB1M41_04445 (GlgP) [XDK29802.1]
GT51
  AB1M41_00125 [XDK29006.1]
  AB1M41_15615 [XDK27947.1]
  AB1M41_04870 [XDK29857.1]
  AB1M41_08055 [XDK30451.1]
GT119
  AB1M41_18345 (SpovE) [XDK28457.1]
  AB1M41_18160 (FtsW) [XDK28422.1]
  AB1M41_08355 [XDK30506.1]
GT122
  AB1M41_06310 (EpsG) [XDK30129.1]
GTnc
  AB1M41_07535 (PseG) [XDK30353.1]
  AB1M41_14095 [XDK31108.1]
  AB1M41_14105 [XDK31109.1]
PL1
  AB1M41_20410 [XDK31168.1]
  AB1M41_14215 [XDK27714.1]
PL3
  AB1M41_06630 (PelC) [XDK30187.1]
PL9
  AB1M41_07455 [XDK30339.1]
PL11
  AB1M41_13975 (RhgX) [XDK27672.1]
  AB1M41_13970 (RhgW) [XDK27671.1]
PL26
  AB1M41_13990 [XDK27675.1]
CE4
  AB1M41_19095 [XDK28604.1]
  AB1M41_14400 (PdaA) [XDK27748.1]
  AB1M41_15375 [XDK27906.1]
  AB1M41_12840 [XDK27470.1]
  AB1M41_10940 (PdaB) [XDK30958.1]
  AB1M41_16650 (PdaC) [XDK28134.1]
CE7
  AB1M41_11835 (CaH) [XDK27296.1]
CE9
  AB1M41_06660 (NagA) [XDK30193.1]
CE12
  AB1M41_13980 [XDK27673.1]
  AB1M41_13955 (RhgT) [XDK27668.1]
  AB1M41_08895 [XDK30608.1]
CE14
  AB1M41_00200 (Bshb1) [XDK29019.1]
CEnc
  AB1M41_02130 [XDK29373.1]
AA10
  AB1M41_20525 [XDK28849.1]
CBM34+GH13
  AB1M41_06460 [XDK30157.1]
CBM48+GH13
  AB1M41_04465 (GlgB) [XDK29806.1]
CBM50
  AB1M41_02855 (SafA) [XDK29503.1]
  AB1M41_16830 [XDK28169.1]
  AB1M41_00475 [XDK29070.1]
  AB1M41_17740 [XDK31146.1]
  AB1M41_17585 [XDK28310.1]
  AB1M41_16970 [XDK28194.1]
  AB1M41_17590 [XDK28311.1]
  AB1M41_03000 [XDK31004.1]
  AB1M41_19605 [XDK28697.1]
  AB1M41_17035 [XDK28205.1]
CBM50+CBM50
  AB1M41_20670 [XDK28869.1]
CBM50+CBM50+CBM50
  AB1M41_15250 [XDK27882.1]
CBM50+CBM50+CBM50+CBM50
  AB1M41_20755 (CwlS) [XDK28885.1]
CBM50+CBM50+CBM50+CBM50+CBM50
  AB1M41_15225 [XDK27878.1]
CBM50+CBM50+GH18
  AB1M41_10120 [XDK30819.1]
  AB1M41_13210 [XDK27534.1]
CBM63
  AB1M41_20400 [XDK28830.1]
CBM68+CBM48+GH13
  AB1M41_03955 (PulA) [XDK29709.1]